Cellular respiration > tricarboxylic acid cycle > aconitase
Lupinus albus, MapMan bin assignment (PLAZA 5.0)

Identifier: 2.3.2
Parent bin: Cellular respiration > tricarboxylic acid cycle

Genes assigned to this bin (5):
Lalb_Chr01g0005651, Lalb_Chr03g0028741, Lalb_Chr09g0321451, Lalb_Chr10g0107021, Lalb_Chr16g0377381
